Cellular respiration > glycolysis > cytosolic glycolysis > phosphofructokinase activities
Capsicum annuum, MapMan bin assignment (PLAZA 5.0)

Identifier: 2.1.1.1
Parent bin: Cellular respiration > glycolysis > cytosolic glycolysis
Child terms with annotated genes: Cellular respiration > glycolysis > cytosolic glycolysis > phosphofructokinase activities > ATP-dependent phosphofructokinase (4); Cellular respiration > glycolysis > cytosolic glycolysis > phosphofructokinase activities > pyrophosphate-dependent phosphofructokinase (4)

Cellular respiration > glycolysis > cytosolic glycolysis > phosphofructokinase activities > ATP-dependent phosphofructokinase (4):
- CAN.G208.69
- CAN.G247.18
- CAN.G826.4
- CAN.G9.3

Cellular respiration > glycolysis > cytosolic glycolysis > phosphofructokinase activities > pyrophosphate-dependent phosphofructokinase (4):
CAN.G1330.23 CAN.G1014.50 CAN.G664.3 CAN.G208.42
